# Cationic antimicrobial peptide (CAMP) resistance - Escherichia coli BL21(DE3)
KEGG pathway ebe01503
Organism: Escherichia coli BL21(DE3) (Prokaryotes > Bacteria > Enterobacteria > Escherichia)
Projected from a reference pathway through KEGG orthologs, so not all of it need apply to this organism.
Class: Human Diseases > Drug resistance: antimicrobial

## Interactions and regulation (reference wiring, genes placed by orthology)
  Key: -> activation, -| inhibition, => induced expression, =| repressed expression, --- binding, -+- dissociation, ..> indirect effect, -/- lost interaction, ... state change.
  C18G peptide -> phoQ
  phoQ -> phoP
  phoP => pagP; arnB; arnC; arnA; arnD; arnT; arnE; arnF; pmrD
  pmrD -> basR
  basR => arnB; arnC; arnA; arnD; arnT; arnE; arnF; eptA
  basS -> basR
  sapA --- sapB
  sapD --- sapB
  sapF --- sapC
  nlpE -> cpxA
  cpxA -> cpxR
  cpxR => amiA/amiC/amiB; ybiS group (ybiS, ycfS, ynhG, erfK); degP; dsbA; ppiA; marA
  marA => acrA; acrB; tolC
  acrA --- acrB
  the complex of acrA + acrB --- tolC
  lpxA -> KDO2-lipid A

## Genes
  phoQ (B21_01135): PhoQ sensory histidine kinase [K07637; EC 2.7.13.3]
  phoP (B21_01136): phoP [K07660]
  eptB (B21_03347): phosphoethanolamine transferase [K12975; EC 2.7.8.42]
  pagP (B21_00581): PagP monomer, subunit of palmitoyl transferase for Lipid A [K12973; EC 2.3.1.251]
  arnB (B21_02138): UDP-L-Ara4O C-4'' transaminase [K07806; EC 2.6.1.87]
  arnC (B21_02139): undecaprenyl phosphate-L-Ara4FN transferase [K10012; EC 2.4.2.53]
  arnA (B21_02140): fused UDP-L-Ara4N formyltransferase and UDP-GlcA C-4''-decarboxylase, subunit of UDP-GlcA C-4''-decarboxylase / UDP-L-Ara4N formyltransferase [K10011; EC 2.1.2.13, 1.1.1.305]
  arnD (B21_02141): conserved protein [K13014; EC 3.5.1.-]
  arnT (B21_02142): 4-amino-4-deoxy-L-arabinose (L-Ara4N) transferase [K07264; EC 2.4.2.43]
  arnE (B21_02143): ArnE, subunit of ArnE/ArnF undecaprenyl-phosphate-alpha-L-Ara4N flippase [K12962]
  arnF (B21_02144): ArnF, subunit of ArnE/ArnF undecaprenyl-phosphate-alpha-L-Ara4N flippase [K12963]
  pmrD (B21_02145): polymyxin B resistance protein [K19238]
  basS (B21_03944): BasS sensory histidine kinase [K07643; EC 2.7.13.3]
  basR (B21_03945): BasR transcriptional regulator [K07771]
  eptA (B21_03946): predicted metal-dependent hydrolase [K03760; EC 2.7.8.43]
  sapA (B21_01282): sapA, subunit of peptide uptake ABC transporter [K19226]
  sapB (B21_01281): sapB, subunit of peptide uptake ABC transporter [K19227]
  sapC (B21_01280): sapC, subunit of peptide uptake ABC transporter [K19228]
  sapD (B21_01279): sapD, subunit of peptide uptake ABC transporter [K19229]
  sapF (B21_01278): sapF, subunit of peptide uptake ABC transporter [K19230]
  nlpE (B21_00190): outer membrane lipoprotein NlpE, involved in surface sensing [K06079]
  cpxA (B21_03746): CpxA sensory histidine kinase [K07640; EC 2.7.13.3]
  cpxR (B21_03747): CpxR transcriptional dual regulator [K07662]
  amiA (B21_02297): N-acetylmuramoyl-L-alanine amidase 1 [K01448; EC 3.5.1.28]
  amiC (B21_02626): N-acetylmuramyl-L-alanine amidase [K01448; EC 3.5.1.28]
  amiB (B21_03998): N-acetylmuramoyl-L-alanine amidase 2 [K01448; EC 3.5.1.28]
  ybiS (B21_00803): L,D-transpeptidase YbiS [K19236]
  ycfS (B21_01117): L,D-transpeptidase YcfS [K19236]
  ynhG (B21_01637): L,D-transpeptidase YnhG [K19236]
  erfK (B21_01888): L,D-transpeptidase ErfK [K19236]
  degP (B21_00159): serine protease Do [K04771; EC 3.4.21.107]
  dsbA (B21_03695): protein disulfide oxidoreductase [K03673; EC 1.8.4.15]
  ppiA (B21_03166): peptidyl-prolyl cis-trans isomerase A (rotamase A) [K03767; EC 5.2.1.8]
  marA (B21_01501): MarA transcriptional dual regulator [K13632]
  acrA (B21_00419): AcrA membrane fusion protein, subunit of AcrAB-TolC multidrug efflux transport system and AcrAD-TolC multidrug efflux transport system [K03585]
  acrB (B21_00418): AcrB RND-type permease, subunit of AcrAB-TolC multidrug efflux transport system [K18138]
  tolC (B21_02857): TolC outer membrane channel, subunit of MacAB-TolC Macrolide Efflux Transport System, AcrAB-TolC multidrug efflux transport system, EmrAB-TolC multidrug efflux transport system, AcrEF-TolC multidrug efflux transport system, EmrKY-TolC putative multidrug efflux transport system, MdtABC-TolC multidrug efflux transport system, EntS-TolC Enterobactin Efflux Transport System, AcrAD-TolC multidrug efflux transport system and MdtEF-Tolc multidrug efflux transport system [K12340]
  lpxA (B21_00178): UDP-N-acetylglucosamine acyltransferase [K00677; EC 2.3.1.129]
